Organism: Cytobacillus oceanisediminis. Proteins placed by automatic annotation (unreviewed entries).

Sub-pathway: chorismate from D-erythrose 4-phosphate and phosphoenolpyruvate
Step 2 of 7: 3-dehydroquinate synthase (EC 4.2.3.4). Genes: aroB (IQ19_01546, A0A562K120)
  7-phospho-2-dehydro-3-deoxy-D-arabino-heptonate = 3-dehydroquinate + phosphate [RHEA:21968]
Step 3 of 7: 3-dehydroquinate dehydratase (EC 4.2.1.10). Genes: aroQ (IQ19_01354, A0A562K0K2)
  3-dehydroquinate = 3-dehydroshikimate + H2O [RHEA:21096]
Step 4 of 7: shikimate dehydrogenase (NADP(+)) (EC 1.1.1.25). Genes: aroE (IQ19_04695, A0A562JAP6)
  shikimate + NADP(+) = 3-dehydroshikimate + NADPH + H(+) [RHEA:17737]
Step 5 of 7: shikimate kinase (EC 2.7.1.71). Genes: aroK (IQ19_01339, A0A562K0G7)
  shikimate + ATP = 3-phosphoshikimate + ADP + H(+) [RHEA:13121]
Step 6 of 7: 3-phosphoshikimate 1-carboxyvinyltransferase (EC 2.5.1.19). Genes: aroA (IQ19_01550, A0A562K1N4)
  3-phosphoshikimate + phosphoenolpyruvate = 5-O-(1-carboxyvinyl)-3-phosphoshikimate + phosphate [RHEA:21256]
Step 7 of 7: chorismate synthase (EC 4.2.3.5). Genes: aroC (IQ19_01545, A0A562K114)
  5-O-(1-carboxyvinyl)-3-phosphoshikimate = chorismate + phosphate [RHEA:21020]

Pathway: chorismate biosynthesis (metabolic intermediate biosynthesis) in Cytobacillus oceanisediminis.
